A KEGG organism pathway
Organism: Hymenobacter qilianensis (Prokaryotes > Bacteria > Bacteroidota > Hymenobacter)
Genes are placed on KEGG's reference pathway by orthology. The organism may not use every step.

Reactions
* 3-Hydroxy-3-(4-methylpent-3-en-1-yl)glutaryl-CoA => 7-Methyl-3-oxo-6-octenoyl-CoA. 3-Hydroxy-3-(4-methylpent-3-en-1-yl)glutaryl-CoA <=> 7-Methyl-3-oxo-6-octenoyl-CoA + Acetate (R08090, EC 4.1.3.4). Catalysed by hydroxymethylglutaryl-CoA lyase: H9L05_18385.
* 7-Methyl-3-oxo-6-octenoyl-CoA => 5-Methylhex-4-enoyl-CoA. 7-Methyl-3-oxo-6-octenoyl-CoA + CoA <=> 5-Methylhex-4-enoyl-CoA + Acetyl-CoA (R08091, EC 2.3.1.16). Catalysed by acetyl-CoA acyltransferase: H9L05_04840.
* (2E)-5-Methylhexa-2,4-dienoyl-CoA => 3-Hydroxy-5-methylhex-4-enoyl-CoA. (2E)-5-Methylhexa-2,4-dienoyl-CoA + H2O <=> 3-Hydroxy-5-methylhex-4-enoyl-CoA (R08093, EC 4.2.1.17). Catalysed by enoyl-CoA hydratase: H9L05_18970.
* 5-Methyl-3-oxo-4-hexenoyl-CoA => 3-Methylcrotonyl-CoA. 5-Methyl-3-oxo-4-hexenoyl-CoA + CoA <=> 3-Methylcrotonyl-CoA + Acetyl-CoA (R08095, EC 2.3.1.16). Catalysed by acetyl-CoA acyltransferase: H9L05_04840.
* cis-2-Methyl-5-isopropylhexa-2,5-dienoyl-CoA => 3-Hydroxy-2,6-dimethyl-5-methylene-heptanoyl-CoA. cis-2-Methyl-5-isopropylhexa-2,5-dienoyl-CoA + H2O <=> 3-Hydroxy-2,6-dimethyl-5-methylene-heptanoyl-CoA (R06411, EC 4.2.1.17). Catalysed by enoyl-CoA hydratase: H9L05_18970.
* trans-2-Methyl-5-isopropylhexa-2,5-dienoyl-CoA => 3-Hydroxy-2,6-dimethyl-5-methylene-heptanoyl-CoA. trans-2-Methyl-5-isopropylhexa-2,5-dienoyl-CoA + H2O <=> 3-Hydroxy-2,6-dimethyl-5-methylene-heptanoyl-CoA (R06412, EC 4.2.1.17). Catalysed by enoyl-CoA hydratase: H9L05_18970.

This pathway is Pinene, camphor and geraniol degradation - Hymenobacter qilianensis.
KEGG pathway hqi00907
Class: Metabolism > Metabolism of terpenoids and polyketides
